Taurine and hypotaurine metabolism - Salmonella sp. SSDFZ69
KEGG pathway salz00430
Organism: Salmonella sp. SSDFZ69 (Prokaryotes > Bacteria > Enterobacteria > Salmonella)
Derived from the reference map by orthology, which does not show that the pathway is active here.
Class: Metabolism > Metabolism of other amino acids

[Phosphate acetyltransferase-acetate kinase pathway, acetyl-CoA => acetate (module M00579, complete in this genome)]
1) Acetyl-CoA <=> Acetyl phosphate. Acetyl-CoA + Orthophosphate <=> CoA + Acetyl phosphate (R00230, EC 2.3.1.8). Catalysed by phosphate acetyltransferase: EOS98_07330.
2) Acetyl phosphate <=> Acetate. ATP + Acetate <=> ADP + Acetyl phosphate (R00315, EC 2.7.2.1). Catalysed by acetate kinase: EOS98_07335.

[Further reactions]
- Taurine => 5-L-Glutamyl-taurine. (5-L-Glutamyl)-peptide + Taurine <=> Peptide + 5-L-Glutamyl-taurine (R01687, EC 2.3.2.2). Catalysed by gamma-glutamyltranspeptidase / glutathione hydrolase: EOS98_01550.

[Modules complete in this genome]
- Phosphate acetyltransferase-acetate kinase pathway, acetyl-CoA => acetate (M00579)
